L-isoleucine biosynthesis in Streptomyces malaysiensis

Class: Amino-acid biosynthesis. Proteins placed by automatic annotation (unreviewed entries).

Sub-pathway: 2-oxobutanoate from pyruvate
Step 1 of 3: (R)-citramalate synthase (EC 2.3.3.21). Genes: SMF913_28134 (A0A2J7YXQ0)
  pyruvate + acetyl-CoA + H2O = (3R)-citramalate + CoA + H(+) [RHEA:19045]

Sub-pathway: L-isoleucine from 2-oxobutanoate
Step 1 of 4: acetolactate synthase (EC 2.2.1.6). Genes: SMF913_28152 (A0A291SXW4), SMF913_28153 (A0A2J7YXD0)
  2 pyruvate + H(+) = (2S)-2-acetolactate + CO2 [RHEA:25249]
Step 2 of 4: ketol-acid reductoisomerase (NADP(+)) (EC 1.1.1.86); ketol-acid reductoisomerase [NAD(P)(+)] (EC 1.1.1.383). Genes: ilvC (SMF913_28151, A0A291SXX7)
  (2R)-2,3-dihydroxy-3-methylbutanoate + NADP(+) = (2S)-2-acetolactate + NADPH + H(+) [RHEA:22068]
  (2R,3R)-2,3-dihydroxy-3-methylpentanoate + NADP(+) = (S)-2-ethyl-2-hydroxy-3-oxobutanoate + NADPH + H(+) [RHEA:13493]
Step 3 of 4: dihydroxy-acid dehydratase (EC 4.2.1.9). Genes: ilvD (SMF913_29316, A0A2J7Z0Q2)
  (2R,3R)-2,3-dihydroxy-3-methylpentanoate = (S)-3-methyl-2-oxopentanoate + H2O [RHEA:27694]
  (2R)-2,3-dihydroxy-3-methylbutanoate = 3-methyl-2-oxobutanoate + H2O [RHEA:24809]
Step 4 of 4: branched-chain-amino-acid transaminase (EC 2.6.1.42). Genes: SMF913_28135 (A0A2J7YXB3)
  L-isoleucine + 2-oxoglutarate = (S)-3-methyl-2-oxopentanoate + L-glutamate [RHEA:24801]
  L-valine + 2-oxoglutarate = 3-methyl-2-oxobutanoate + L-glutamate [RHEA:24813]
  L-leucine + 2-oxoglutarate = 4-methyl-2-oxopentanoate + L-glutamate [RHEA:18321]

Not placed at a step:
Other members. Genes: SMF913_28722 (A0A2J7YZ12)
